Corynebacterium propinquum CP8

Carbohydrate-active enzymes of this genome, by CAZy family (locus or protein name [GenBank protein]).
Taxonomy ID: 43769
Lineage: cellular organisms; Bacteria; Bacillati; Actinomycetota; Actinomycetes; Mycobacteriales; Corynebacteriaceae; Corynebacterium
Glycoside Hydrolases (GH) in 8 proteins; GlycosylTransferases (GT) in 22 proteins; Carbohydrate Esterases (CE) in 7 proteins

GH13 (1): NLL50_08485 (TreS) [WKS33731.1]
GH32 (1): NLL50_02465 [WKS34649.1]
GH76 (1): NLL50_05155 [WKS35118.1]
GH183 (1): NLL50_04540 [WKS35009.1]
GHnc (4): NLL50_07840 [WKS33616.1]; NLL50_07930 [WKS33632.1]; NLL50_08200 [WKS33680.1]; NLL50_02785 [WKS34704.1]
GT1 (1): NLL50_10915 (fragment) [WKS34166.1]
GT2 (6): NLL50_05855 [WKS33266.1]; NLL50_05910 [WKS33277.1]; NLL50_09995 [WKS34007.1]; NLL50_01365 [WKS34455.1]; NLL50_05845 [WKS33264.1]; NLL50_10430 [WKS34082.1]
GT4 (5): NLL50_00665 [WKS34335.1]; NLL50_06260 [WKS33335.1]; NLL50_06795 (MshA) [WKS33430.1]; NLL50_05320 [WKS35148.1]; NLL50_06985 [WKS35280.1]
GT20 (1): NLL50_04735 [WKS35041.1]
GT28 (1): NLL50_03420 [WKS34816.1]
GT39 (1): NLL50_08170 [WKS35290.1]
GT51 (2): NLL50_07065 [WKS33475.1]; NLL50_06410 [WKS33360.1]
GT53 (1): NLL50_05875 [WKS33270.1]
GT81 (1): NLL50_02480 (fragment) [WKS34652.1]
GT85 (1): NLL50_05880 [WKS33271.1]
GT119 (2): NLL50_03415 [WKS34815.1]; NLL50_05410 [WKS35166.1]
CE1 (2): NLL50_10410 [WKS34078.1]; NLL50_10415 [WKS34079.1]
CE4 (2): NLL50_09665 [WKS33948.1]; NLL50_06715 [WKS33414.1]
CE9 (1): NLL50_03775 [WKS34878.1]
CE14 (2): NLL50_02525 [WKS34656.1]; NLL50_02735 (McA) [WKS34695.1]